TPM2: predicted functional interactions
Reactome functional interaction network. Organism: Homo sapiens.

- TPM2 has a predicted functional interaction (classifier score) with ACTA1 (0.98), ACTC1 (0.92), ACTN1 (0.91), ACTN4 (0.89), MYH7 (0.92), MYO19 (0.89), MYO5C (0.89), TPM1 (0.95), TPM3 (0.95), TPM4 (0.97).